Purine catabolism in Bifidobacterium adolescentis ERR1022283
Subsystem of AGORA2 Bifidobacterium adolescentis ERR1022283, a genome-scale metabolic model of Bifidobacterium adolescentis ERR1022283, version 2.01. It holds 4 reactions and 7 genes.

1. 5aizc decarboxylase, EC 4.1.1.21
   5-amino-1-(5-phospho-D-ribosyl)imidazole-4-carboxylate + H+ -> 5-amino-1-(5-phospho-D-ribosyl)imidazole + CO2  (cytosol)
   Genes: (ERR1022283.contigs.RAST.CDS.1455 and ERR1022283.contigs.RAST.CDS.1454) or ERR1022283.contigs.RAST.CDS.1454 or ERR1022283.contigs.RAST.CDS.1455

2. adenosine hydrolase, EC 3.2.2.8
   Adenosine + H2O -> Adenine + D-ribose  (cytosol)
   Genes: ERR1022283.contigs.RAST.CDS.801 or ERR1022283.contigs.RAST.CDS.389

3. allantoinase, EC 3.5.2.5
   Allantoin + H2O -> allantoate + H+  (cytosol)
   Genes: ERR1022283.contigs.RAST.CDS.356

4. xanthine phosphoribosyltransferase, EC 2.4.2.22, 2.4.2.8
   5-Phospho-alpha-D-ribose 1-diphosphate + Xanthine -> Diphosphate + Xanthosine 5-phosphate  (cytosol)
   Genes: ERR1022283.contigs.RAST.CDS.1584 or ERR1022283.contigs.RAST.CDS.225